MapMan bin: Protein modification > phosphorylation > TKL protein kinase superfamily > LRR-VI protein kinase families
Species: Acer truncatum
Database: MapMan bin assignment (PLAZA 5.0)
Identifier: 18.4.1.6
Parent bin: Protein modification > phosphorylation > TKL protein kinase superfamily
Child terms with annotated genes: Protein modification > phosphorylation > TKL protein kinase superfamily > LRR-VI protein kinase families > protein kinase (LRR-VI-1) (6); Protein modification > phosphorylation > TKL protein kinase superfamily > LRR-VI protein kinase families > protein kinase (LRR-VI-2) (4)

Protein modification > phosphorylation > TKL protein kinase superfamily > LRR-VI protein kinase families > protein kinase (LRR-VI-1) (6):
Atru.chr11.1903, Atru.chr12.1172, Atru.chr12.1180, Atru.chr2.1487, Atru.chr6.2522, Atru.chr9.1088

Protein modification > phosphorylation > TKL protein kinase superfamily > LRR-VI protein kinase families > protein kinase (LRR-VI-2) (4):
Atru.chr10.1650 Atru.chr12.79 Atru.chr3.4147 Atru.chr9.2219
